Cysteine biosynthesis in Pukyongiella litopenaei SH-1

Genome GCF_003008555.2 (Alphaproteobacteria); 6 of 8 orthologous groups present.

- MET3, Sulfate adenylyltransferase small subunit (COG2046; EC 2.7.7.4): C6Y53_RS12915 (WP_106472791.1, 570 aa)
- CysC, Adenylylsulfate kinase (COG0529; EC 2.7.1.25): C6Y53_RS12915 (WP_106472791.1, 570 aa)
- CysH, Phosphoadenylyl sulfate (PAPS) reductase (COG0175; EC 1.8.4.8): C6Y53_RS00130 (WP_106470586.1, 245 aa), C6Y53_RS04335 (WP_106471312.1, 253 aa)
- CysI, Sulfite reductase beta subunit (hemoprotein) (COG0155; EC 1.8.1.2): C6Y53_RS04330 (WP_106471311.1, 554 aa)
- CysE, Serine acetyltransferase (COG1045; EC 2.3.1.30): C6Y53_RS04865 (WP_106471410.1, 267 aa)
- CysK, Cysteine synthase (COG0031; EC 2.5.1.47): C6Y53_RS07760 (WP_106471912.1, 318 aa), C6Y53_RS11170 (WP_106472510.1, 344 aa)
Not found in this genome: CysN (COG2895), CysJ (COG0369)
